Target: Cluap1
Organism: Rattus norvegicus (translated from human by orthology)
Identifier: Q6AYJ5
Protein name: Intraflagellar transport protein 38

Regulation collected from pathway and interaction resources:
Binding partners, no direction known: A0A0G2KB42 [HPRD, Lit-BM-17; PMID 15480429]; Cinp [HPRD, HuRI, IntAct; PMID 16189514, 31515488, 32296183]; Myog [HuRI, IntAct; PMID 25416956, 31515488, 32296183]